# Naphthalene degradation - Pukyongiella litopenaei
KEGG pathway thas00626
Organism: Pukyongiella litopenaei (Prokaryotes > Bacteria > Alphaproteobacteria > Pukyongiella)
Derived from the reference map by orthology, which does not show that the pathway is active here.
Class: Metabolism > Xenobiotics biodegradation and metabolism

[Reactions]
  1-Hydroxymethylnaphthalene => 1-Naphthaldehyde. 1-Hydroxymethylnaphthalene + NAD+ <=> 1-Naphthaldehyde + NADH + H+ (R06917, EC 1.1.1.1). Catalysed by S-(hydroxymethyl)glutathione dehydrogenase / alcohol dehydrogenase: C6Y53_05690.
  (2-Naphthyl)methanol => 2-Naphthaldehyde. (2-Naphthyl)methanol + NAD+ <=> 2-Naphthaldehyde + NADH + H+ (R06927, EC 1.1.1.1). Catalysed by S-(hydroxymethyl)glutathione dehydrogenase / alcohol dehydrogenase: C6Y53_05690.
